One subsystem of AGORA2 Bacteroides xylanisolvens ERR1022297, a genome-scale metabolic model of Bacteroides xylanisolvens ERR1022297, version 2.01: 26 reactions and 24 genes.

1. Cobinamide adenyltransferase, EC 2.5.1.17
   ATP + Cobinamide + proton <-> Adenosyl cobinamide + triphosphate(5-)  (cytosol)
   Genes: ERR1022297.contigs.RAST.CDS.455 or ERR1022297.contigs.RAST.CDS.3766
   MetaNetX MNXR81868

2. Adenosyl cobinamide kinase, EC 2.7.1.156
   Adenosyl cobinamide + ATP -> Adenosyl cobinamide phosphate + ADP + proton  (cytosol)
   Genes: ERR1022297.contigs.RAST.CDS.6700 or ERR1022297.contigs.RAST.CDS.197
   MetaNetX MNXR81559

3. Adenosyl cobinamide phosphate guanyltransferase, EC 2.7.1.156
   Adenosyl cobinamide phosphate + GTP + proton -> Adenosine-GDP-cobinamide + Diphosphate  (cytosol)
   Genes: ERR1022297.contigs.RAST.CDS.197 or ERR1022297.contigs.RAST.CDS.6700
   MetaNetX MNXR356

4. Adenosylcobalamin 5-phosphate synthase, EC 3.1.3.73
   Adenosine-GDP-cobinamide + N1-(alpha-D-ribosyl)-5,6-dimethylbenzimidazole -> Adenosylcobalamin + GMP + proton  (cytosol)
   Genes: ERR1022297.contigs.RAST.CDS.194 or ERR1022297.contigs.RAST.CDS.6698
   MetaNetX MNXR81563

5. Adenosyl cobinamide kinase (GTP), EC 2.7.1.156
   Adenosyl cobinamide + GTP -> Adenosyl cobinamide phosphate + GDP + proton  (cytosol)
   Genes: ERR1022297.contigs.RAST.CDS.197 or ERR1022297.contigs.RAST.CDS.6700
   MetaNetX MNXR85460

6. precorrin-8X methylmutase, EC 5.4.1.2
   cobalt-precorrin 8 <-> Cobyrinate  (cytosol)
   Genes: ERR1022297.contigs.RAST.CDS.6690 or ERR1022297.contigs.RAST.CDS.1212
   MetaNetX MNXR82041

7. Oxygen Independent coproporphyrinogen-III oxidase, EC 1.3.99.22
   2 S-Adenosyl-L-methionine + Coproporphyrinogen III -> 2 Carbon dioxide + 2 5-Deoxyadenosine + 2 L-methionine + Protoporphyrinogen IX  (cytosol)
   MetaNetX MNXR1273

8. protoporphyrinogen oxidase (anaerobic), EC 1.3.3.4
   3 Fumarate + Protoporphyrinogen IX -> Protoporphyrin + 3 Succinate  (cytosol)
   MetaNetX MNXR69778

9. cob(I)yrinic acid a,c-diamide adenosyltransferase, EC 2.5.1.17
   ATP + Cob(I)yrinate a,c diamide + proton -> Adenosyl cobyrinate diamide + triphosphate(5-)  (cytosol)
   Genes: ERR1022297.contigs.RAST.CDS.3766 or ERR1022297.contigs.RAST.CDS.455
   MetaNetX MNXR82082

10. adenosylcobyric acid synthase (glutamine-hydrolysing), EC 6.3.5.10
   Adenosyl cobyrinate diamide + 4 ATP + 4 L-glutamine + 4 Water -> adenosyl-cobyric acid + 4 ADP + 4 L-glutamate + 4 proton + 4 hydrogenphosphate  (cytosol)
   Genes: ERR1022297.contigs.RAST.CDS.196 or ERR1022297.contigs.RAST.CDS.6694
   MetaNetX MNXR81554

11. adenosylcobinamide-phosphate synthase, EC 6.3.1.10
   adenosyl-cobyric acid + 1-Aminopropan-2-ol + ATP -> Adenosyl cobinamide + ADP + proton + hydrogenphosphate  (cytosol)
   Genes: ERR1022297.contigs.RAST.CDS.195 or ERR1022297.contigs.RAST.CDS.6696
   MetaNetX MNXR81553

12. adenosylcobinamide-phosphate synthase, EC 6.3.1.10
   adenosyl-cobyric acid + D-1-Aminopropan-2-ol O-phosphate + ATP -> Adenosyl cobinamide phosphate + ADP + proton + hydrogenphosphate  (cytosol)
   Genes: ERR1022297.contigs.RAST.CDS.195 or ERR1022297.contigs.RAST.CDS.6696
   MetaNetX MNXR469

13. precorrin-3B C17-methyltransferase, EC 2.1.1.131
   S-Adenosyl-L-methionine + Precorrin 3B -> S-Adenosyl-L-homocysteine + 3 proton + Precorrin 4  (cytosol)
   Genes: ERR1022297.contigs.RAST.CDS.6690 or ERR1022297.contigs.RAST.CDS.1210
   MetaNetX MNXR4114

14. S adenosyl L methionine precorrin 1 C methyltransferase
   S-Adenosyl-L-methionine + Precorrin 1 <-> S-Adenosyl-L-homocysteine + dihydrosirohydrochlorin  (cytosol)
   Genes: ERR1022297.contigs.RAST.CDS.670
   MetaNetX MNXR6043

15. S adenosyl L methionine uroporphyrinogen III C methyltransferase
   S-Adenosyl-L-methionine + Uroporphyrinogen III <-> S-Adenosyl-L-homocysteine + proton + Precorrin 1  (cytosol)
   Genes: ERR1022297.contigs.RAST.CDS.670
   MetaNetX MNXR5475

16. precorrin-2 C20-methyltransferase, EC 2.1.1.130
   S-Adenosyl-L-methionine + dihydrosirohydrochlorin -> S-Adenosyl-L-homocysteine + proton + Precorrin 3 A  (cytosol)
   Genes: ERR1022297.contigs.RAST.CDS.457 or ERR1022297.contigs.RAST.CDS.6687
   MetaNetX MNXR4115

17. sirohydrochlorin dehydrogenase (NAD), EC 1.3.1.76, 2.1.1.107
   dihydrosirohydrochlorin + Nicotinamide adenine dinucleotide -> proton + Nicotinamide adenine dinucleotide - reduced + sirohydrochlorin  (cytosol)
   MetaNetX MNXR69898

18. sirohydrochlorin cobaltochelatase, irreversible, EC 4.99.1.3
   Co2+ + sirohydrochlorin -> cobalt-precorrin 2 + proton  (cytosol)
   Genes: ERR1022297.contigs.RAST.CDS.6689 or ERR1022297.contigs.RAST.CDS.4656
   MetaNetX MNXR85382

19. precorrin-2 C20-methyltransferase, EC 2.1.1.130
   S-Adenosyl-L-methionine + cobalt-precorrin 2 -> S-Adenosyl-L-homocysteine + cobalt-precorrin 3 + proton  (cytosol)
   Genes: ERR1022297.contigs.RAST.CDS.6687 or ERR1022297.contigs.RAST.CDS.457
   MetaNetX MNXR82029

20. precorrin-3B C17-methyltransferase, EC 2.1.1.131
   S-Adenosyl-L-methionine + cobalt-precorrin 3 -> S-Adenosyl-L-homocysteine + cobalt-precorrin 4  (cytosol)
   Genes: ERR1022297.contigs.RAST.CDS.6690 or ERR1022297.contigs.RAST.CDS.1210
   MetaNetX MNXR68567

21. precorrin-4 C11-methyltransferase, EC 2.1.1.133
   S-Adenosyl-L-methionine + cobalt-precorrin 4 -> S-Adenosyl-L-homocysteine + cobalt-precorrin 5 + proton  (cytosol)
   Genes: ERR1022297.contigs.RAST.CDS.6684 or ERR1022297.contigs.RAST.CDS.1208
   MetaNetX MNXR68568

22. sirohydrochlorin ferrochelatase, EC 2.1.1.107, 1.3.1.76, 4.99.1.4
   Fe2+ + sirohydrochlorin -> 3 proton + Siroheme  (cytosol)
   Genes: ERR1022297.contigs.RAST.CDS.4656
   MetaNetX MNXR69900

23. precorrin-4 C11-methyltransferase, EC 2.1.1.133
   S-Adenosyl-L-methionine + Precorrin 4 -> S-Adenosyl-L-homocysteine + proton + Precorrin 5  (cytosol)
   Genes: ERR1022297.contigs.RAST.CDS.6684 or ERR1022297.contigs.RAST.CDS.1208
   MetaNetX MNXR4113

24. precorrin-8X methylmutase, EC 5.4.1.2
   proton + Precorrin 8 -> Hydrogenobyrinate  (cytosol)
   Genes: ERR1022297.contigs.RAST.CDS.6690 or ERR1022297.contigs.RAST.CDS.1212
   MetaNetX MNXR83577

25. alpha-ribazole 5-phosphate phosphatase, EC 3.1.3.-
   N1-(5-Phospho-alpha-D-ribosyl)-5,6-dimethylbenzimidazole + Water -> hydrogenphosphate + N1-(alpha-D-ribosyl)-5,6-dimethylbenzimidazole  (cytosol)
   Genes: ERR1022297.contigs.RAST.CDS.6697 or ERR1022297.contigs.RAST.CDS.191
   MetaNetX MNXR4671

26. threonine-phosphate decarboxylase, EC 4.1.1.81
   proton + L-Threonine O-3-phosphate -> D-1-Aminopropan-2-ol O-phosphate + Carbon dioxide  (cytosol)
   Genes: ERR1022297.contigs.RAST.CDS.6695 or ERR1022297.contigs.RAST.CDS.192
   MetaNetX MNXR5061

Subsystem: Vitamin B12 metabolism